Organism: Vulcanisaeta distributa DSM 14429. Proteins placed by automatic annotation (unreviewed entries).

Sub-pathway: (R)-mevalonate from acetyl-CoA
Step 3 of 3: hydroxymethylglutaryl-CoA reductase (NADPH) (EC 1.1.1.34). Genes: Vdis_1666 (E1QU50)
  (R)-mevalonate + 2 NADP(+) + CoA = (3S)-3-hydroxy-3-methylglutaryl-CoA + 2 NADPH + 2 H(+) [RHEA:15989]

Pathway: (R)-mevalonate biosynthesis (metabolic intermediate biosynthesis) in Vulcanisaeta distributa DSM 14429.
